One subsystem of EMBL GEMs Caloranaerobacter ferrireducens DY22619, a genome-scale metabolic model of Caloranaerobacter ferrireducens DY22619: 8 reactions and 8 genes.
The model file names no subsystems; reactions are grouped by the subsystem or pathway that their identifiers have in BiGG, VMH, KEGG or MetaCyc, so a group may be only a fragment of its pathway.

1. Glucose 6 phosphate isomerase, EC 5.3.1.9
   D-Glucose 6-phosphate <=> Beta D glucose 6 phosphate  (cytosol)
   Genes: WP_069650658.1

2. Ribose-5-phosphate isomerase, EC 5.3.1.6
   Alpha-D-Ribose 5-phosphate <=> D-Ribulose 5-phosphate  (cytosol)
   Genes: WP_069650560.1

3. Ribulose 5-phosphate 3-epimerase, EC 5.1.3.1
   D-Ribulose 5-phosphate <=> D-Xylulose 5-phosphate  (cytosol)
   Genes: WP_069650217.1

4. Transketolase, EC 2.2.1.1
   Alpha-D-Ribose 5-phosphate + D-Xylulose 5-phosphate <=> Glyceraldehyde 3-phosphate + Sedoheptulose 7-phosphate  (cytosol)
   Genes: WP_069648889.1 and WP_069648890.1

5. Transaldolase, EC 2.2.1.2
   Glyceraldehyde 3-phosphate + Sedoheptulose 7-phosphate <=> D-Erythrose 4-phosphate + D-Fructose 6-phosphate  (cytosol)
   Genes: WP_069650547.1

6. Sedoheptulose 1,7-bisphosphate D-glyceraldehyde-3-phosphate-lyase, EC 4.1.2.13
   Sedoheptulose 1,7-bisphosphate <=> Dihydroxyacetone phosphate + D-Erythrose 4-phosphate  (cytosol)
   Genes: WP_069650546.1

7. Transketolase, EC 2.2.1.1
   D-Erythrose 4-phosphate + D-Xylulose 5-phosphate <=> D-Fructose 6-phosphate + Glyceraldehyde 3-phosphate  (cytosol)
   Genes: WP_069648889.1 and WP_069648890.1

8. Phosphofructokinase (s7p), EC 2.7.1.11
   ATP + Sedoheptulose 7-phosphate => ADP + H+ + Sedoheptulose 1,7-bisphosphate  (cytosol)
   Genes: WP_069648947.1

Genes: WP_069650546.1, WP_069650658.1, WP_069648947.1, WP_069650217.1, WP_069650560.1, WP_069650547.1, WP_069648889.1, WP_069648890.1

Subsystem: Pentose phosphate pathway